serine racemization

Organism: Ananas comosus
Source: PineappleCyc enzyme list, placed on PMN pathways by enzyme name (computationally predicted pathway/genome database)

Reaction steps:
1. L-serine <=> D-serine (EC 5.1.1.10, 5.1.1.18; 5.1.1.18-RXN)
   enzyme: serine racemase, encoded by Aco019609

Genes (1): Aco019609

Identifier: PWY-8140
Pathway class: Other Amino Acid Biosynthesis
Evidence in the reference record: experimental
